A KEGG organism pathway
Organism: Colletotrichum fioriniae (Eukaryotes > Fungi > Ascomycetes > Sordariomycetes)
The steps and any description are KEGG's general ones. This genome's genes are matched to them by orthology.

## Reaction sequence 1
(1) Glycine + Lipoylprotein <=> [Protein]-S8-aminomethyldihydrolipoyllysine + CO2 (R03425, EC 1.4.4.2). Catalysed by glycine cleavage system P protein (glycine dehydrogenase): CFIO01_01520.
(2) [Protein]-S8-aminomethyldihydrolipoyllysine + Tetrahydrofolate <=> Dihydrolipoylprotein + 5,10-Methylenetetrahydrofolate + Ammonia (R04125, EC 2.1.2.10). Catalysed by glycine cleavage system T protein (aminomethyltransferase): CFIO01_12756.
(3) Dihydrolipoylprotein <=> Lipoylprotein. Dihydrolipoylprotein + NAD+ <=> Lipoylprotein + NADH + H+ (R03815, EC 1.8.1.4). Catalysed by dihydrolipoyl dehydrogenase: CFIO01_08096.
(4) From the substrate of step 2: Glycine + Tetrahydrofolate => Ammonia + 5,10-Methylenetetrahydrofolate. Glycine + Tetrahydrofolate + NAD+ <=> 5,10-Methylenetetrahydrofolate + Ammonia + CO2 + NADH + H+ (R01221, EC 1.4.1.27). Catalysed by glycine cleavage system P protein (glycine dehydrogenase): CFIO01_01520; dihydrolipoyl dehydrogenase: CFIO01_08096; glycine cleavage system T protein (aminomethyltransferase): CFIO01_12756; glycine cleavage system H protein: CFIO01_09538.

## Reaction sequence 2
(1) Octanoyl-[acp] => [Glycine cleavage system H]-N6-octanoyl-L-lysine. Octanoyl-[acp] + Glycine cleavage system H <=> [Glycine cleavage system H]-N6-octanoyl-L-lysine + Acyl-carrier protein (R12428, EC 2.3.1.181). Catalysed by lipoyl(octanoyl) transferase 2: CFIO01_08902.
(2) [Glycine cleavage system H]-N6-octanoyl-L-lysine => Dihydrolipoylprotein. [Glycine cleavage system H]-N6-octanoyl-L-lysine + [Fe-S] cluster scaffold protein carrying a [4Fe-4S]2+ cluster + 2 S-Adenosyl-L-methionine + 2 Reduced [2Fe-2S] ferredoxin + 8 H+ <=> Dihydrolipoylprotein + [Fe-S] cluster scaffold protein + 2 Hydrogen sulfide + 4 Fe2+ + 2 L-Methionine + 2 5'-Deoxyadenosine + 2 Oxidized [2Fe-2S] ferredoxin (R12424, EC 2.8.1.8). Catalysed by lipoyl synthase: CFIO01_01486.

## Further reactions
* [Lipoyl-carrier protein E2]-N6-octanoyl-L-lysine => Enzyme N6-(dihydrolipoyl)lysine. [Lipoyl-carrier protein E2]-N6-octanoyl-L-lysine + [Fe-S] cluster scaffold protein carrying a [4Fe-4S]2+ cluster + 2 S-Adenosyl-L-methionine + 2 Reduced [2Fe-2S] ferredoxin + 8 H+ <=> Enzyme N6-(dihydrolipoyl)lysine + [Fe-S] cluster scaffold protein + 2 Hydrogen sulfide + 4 Fe2+ + 2 L-Methionine + 2 5'-Deoxyadenosine + 2 Oxidized [2Fe-2S] ferredoxin (R12423, EC 2.8.1.8). Catalysed by lipoyl synthase: CFIO01_01486.
* Pyruvate + Thiamin diphosphate => 2-(alpha-Hydroxyethyl)thiamine diphosphate. Pyruvate + Thiamin diphosphate <=> 2-(alpha-Hydroxyethyl)thiamine diphosphate + CO2 (R00014, EC 1.2.4.1). Catalysed by pyruvate dehydrogenase E1 component subunit alpha: CFIO01_08531.
* 2-(alpha-Hydroxyethyl)thiamine diphosphate + Enzyme N6-(lipoyl)lysine <=> [Dihydrolipoyllysine-residue acetyltransferase] S-acetyldihydrolipoyllysine + Thiamin diphosphate (R03270, EC 1.2.4.1). Catalysed by pyruvate dehydrogenase E1 component subunit alpha: CFIO01_08531.
* [Dihydrolipoyllysine-residue acetyltransferase] S-acetyldihydrolipoyllysine => Acetyl-CoA + Enzyme N6-(dihydrolipoyl)lysine. Acetyl-CoA + Enzyme N6-(dihydrolipoyl)lysine <=> CoA + [Dihydrolipoyllysine-residue acetyltransferase] S-acetyldihydrolipoyllysine (R02569, EC 2.3.1.12). Catalysed by pyruvate dehydrogenase E2 component (dihydrolipoyllysine-residue acetyltransferase): CFIO01_05952.
* Enzyme N6-(dihydrolipoyl)lysine <=> Enzyme N6-(lipoyl)lysine. Enzyme N6-(dihydrolipoyl)lysine + NAD+ <=> Enzyme N6-(lipoyl)lysine + NADH + H+ (R07618, EC 1.8.1.4). Catalysed by dihydrolipoyl dehydrogenase: CFIO01_08096.
* Links Enzyme N6-(dihydrolipoyl)lysine + 2-Methylpropanoyl-CoA and [Dihydrolipoyllysine-residue (2-methylpropanoyl)transferase] S-(2-methylpropanoyl)dihydrolipoyllysine. 2-Methylpropanoyl-CoA + Enzyme N6-(dihydrolipoyl)lysine <=> CoA + [Dihydrolipoyllysine-residue (2-methylpropanoyl)transferase] S-(2-methylpropanoyl)dihydrolipoyllysine (R02662, EC 2.3.1.168). Catalysed by 2-oxoisovalerate dehydrogenase E2 component (dihydrolipoyl transacylase): CFIO01_11164.
* Links Enzyme N6-(dihydrolipoyl)lysine + (S)-2-Methylbutanoyl-CoA and [Dihydrolipoyllysine-residue (2-methylpropanoyl)transferase] S-(2-methylbutanoyl)dihydrolipoyllysine. (S)-2-Methylbutanoyl-CoA + Enzyme N6-(dihydrolipoyl)lysine <=> CoA + [Dihydrolipoyllysine-residue (2-methylpropanoyl)transferase] S-(2-methylbutanoyl)dihydrolipoyllysine (R03174, EC 2.3.1.168). Catalysed by 2-oxoisovalerate dehydrogenase E2 component (dihydrolipoyl transacylase): CFIO01_11164.
* Links Enzyme N6-(dihydrolipoyl)lysine + 3-Methylbutanoyl-CoA and [Dihydrolipoyllysine-residue (2-methylpropanoyl)transferase] S-(3-methylbutanoyl)dihydrolipoyllysine. 3-Methylbutanoyl-CoA + Enzyme N6-(dihydrolipoyl)lysine <=> CoA + [Dihydrolipoyllysine-residue (2-methylpropanoyl)transferase] S-(3-methylbutanoyl)dihydrolipoyllysine (R04097, EC 2.3.1.168). Catalysed by 2-oxoisovalerate dehydrogenase E2 component (dihydrolipoyl transacylase): CFIO01_11164.
* 2-Oxoglutarate + Thiamin diphosphate => 3-Carboxy-1-hydroxypropyl-ThPP. 2-Oxoglutarate + Thiamin diphosphate <=> 3-Carboxy-1-hydroxypropyl-ThPP + CO2 (R00621, EC 1.2.4.2). Catalysed by 2-oxoglutarate dehydrogenase E1 component: CFIO01_12493, CFIO01_04887.
* 3-Carboxy-1-hydroxypropyl-ThPP + Enzyme N6-(lipoyl)lysine <=> [Dihydrolipoyllysine-residue succinyltransferase] S-succinyldihydrolipoyllysine + Thiamin diphosphate (R03316, EC 1.2.4.2). Catalysed by 2-oxoglutarate dehydrogenase E1 component: CFIO01_12493, CFIO01_04887.
* Links Thiamin diphosphate + 3-Methyl-2-oxobutanoic acid and 2-Methyl-1-hydroxypropyl-ThPP. 3-Methyl-2-oxobutanoic acid + Thiamin diphosphate <=> 2-Methyl-1-hydroxypropyl-ThPP + CO2 (R07599, EC 1.2.4.4). Catalysed by 2-oxoisovalerate dehydrogenase E1 component subunit alpha: CFIO01_08229; 2-oxoisovalerate dehydrogenase E1 component subunit beta: CFIO01_13274.
* Links 2-Methyl-1-hydroxypropyl-ThPP + Enzyme N6-(lipoyl)lysine and Thiamin diphosphate + [Dihydrolipoyllysine-residue (2-methylpropanoyl)transferase] S-(2-methylpropanoyl)dihydrolipoyllysine. 2-Methyl-1-hydroxypropyl-ThPP + Enzyme N6-(lipoyl)lysine <=> [Dihydrolipoyllysine-residue (2-methylpropanoyl)transferase] S-(2-methylpropanoyl)dihydrolipoyllysine + Thiamin diphosphate (R07600, EC 1.2.4.4). Catalysed by 2-oxoisovalerate dehydrogenase E1 component subunit alpha: CFIO01_08229; 2-oxoisovalerate dehydrogenase E1 component subunit beta: CFIO01_13274.
* Links Thiamin diphosphate + 4-Methyl-2-oxopentanoate and 3-Methyl-1-hydroxybutyl-ThPP. 4-Methyl-2-oxopentanoate + Thiamin diphosphate <=> 3-Methyl-1-hydroxybutyl-ThPP + CO2 (R07601, EC 1.2.4.4). Catalysed by 2-oxoisovalerate dehydrogenase E1 component subunit alpha: CFIO01_08229; 2-oxoisovalerate dehydrogenase E1 component subunit beta: CFIO01_13274.
* Links 3-Methyl-1-hydroxybutyl-ThPP + Enzyme N6-(lipoyl)lysine and Thiamin diphosphate + [Dihydrolipoyllysine-residue (2-methylpropanoyl)transferase] S-(3-methylbutanoyl)dihydrolipoyllysine. 3-Methyl-1-hydroxybutyl-ThPP + Enzyme N6-(lipoyl)lysine <=> [Dihydrolipoyllysine-residue (2-methylpropanoyl)transferase] S-(3-methylbutanoyl)dihydrolipoyllysine + Thiamin diphosphate (R07602, EC 1.2.4.4). Catalysed by 2-oxoisovalerate dehydrogenase E1 component subunit alpha: CFIO01_08229; 2-oxoisovalerate dehydrogenase E1 component subunit beta: CFIO01_13274.
* Links Thiamin diphosphate + (S)-3-Methyl-2-oxopentanoic acid and 2-Methyl-1-hydroxybutyl-ThPP. (S)-3-Methyl-2-oxopentanoic acid + Thiamin diphosphate <=> 2-Methyl-1-hydroxybutyl-ThPP + CO2 (R07603, EC 1.2.4.4). Catalysed by 2-oxoisovalerate dehydrogenase E1 component subunit alpha: CFIO01_08229; 2-oxoisovalerate dehydrogenase E1 component subunit beta: CFIO01_13274.
* Links 2-Methyl-1-hydroxybutyl-ThPP + Enzyme N6-(lipoyl)lysine and Thiamin diphosphate + [Dihydrolipoyllysine-residue (2-methylpropanoyl)transferase] S-(2-methylbutanoyl)dihydrolipoyllysine. 2-Methyl-1-hydroxybutyl-ThPP + Enzyme N6-(lipoyl)lysine <=> [Dihydrolipoyllysine-residue (2-methylpropanoyl)transferase] S-(2-methylbutanoyl)dihydrolipoyllysine + Thiamin diphosphate (R07604, EC 1.2.4.4). Catalysed by 2-oxoisovalerate dehydrogenase E1 component subunit alpha: CFIO01_08229; 2-oxoisovalerate dehydrogenase E1 component subunit beta: CFIO01_13274.
* [Dihydrolipoyllysine-residue succinyltransferase] S-glutaryldihydrolipoyllysine => Enzyme N6-(dihydrolipoyl)lysine + Glutaryl-CoA. Glutaryl-CoA + Enzyme N6-(dihydrolipoyl)lysine <=> CoA + [Dihydrolipoyllysine-residue succinyltransferase] S-glutaryldihydrolipoyllysine (R02571, EC 2.3.1.61). Catalysed by 2-oxoglutarate dehydrogenase E2 component (dihydrolipoamide succinyltransferase): CFIO01_04886, CFIO01_01385.
* [Dihydrolipoyllysine-residue succinyltransferase] S-succinyldihydrolipoyllysine => Succinyl-CoA + Enzyme N6-(dihydrolipoyl)lysine. Succinyl-CoA + Enzyme N6-(dihydrolipoyl)lysine <=> CoA + [Dihydrolipoyllysine-residue succinyltransferase] S-succinyldihydrolipoyllysine (R02570, EC 2.3.1.61). Catalysed by 2-oxoglutarate dehydrogenase E2 component (dihydrolipoamide succinyltransferase): CFIO01_04886, CFIO01_01385.
* (R)-Lipoate => Lipoyl-AMP. ATP + (R)-Lipoate <=> Diphosphate + Lipoyl-AMP (R07770, EC 6.3.1.20). Catalysed by lipoate---protein ligase: CFIO01_11900.
* Octanoic acid => [Lipoyl-carrier protein E2]-N6-octanoyl-L-lysine. ATP + Octanoic acid + Lipoyl-carrier protein E2 <=> [Lipoyl-carrier protein E2]-N6-octanoyl-L-lysine + AMP + Diphosphate (R12429, EC 6.3.1.20). Catalysed by lipoate---protein ligase: CFIO01_11900.
* (R)-Lipoate => Lipoylprotein. ATP + (R)-Lipoate + Glycine cleavage system H <=> Lipoylprotein + AMP + Diphosphate (R12433, EC 6.3.1.20). Catalysed by lipoate---protein ligase: CFIO01_11900.
* Dihydrolipoate => Dihydrolipoyl-AMP. ATP + Dihydrolipoate <=> Dihydrolipoyl-AMP + Diphosphate (R12434). Catalysed by lipoate---protein ligase: CFIO01_11900.
* (R)-Lipoate => Enzyme N6-(lipoyl)lysine. ATP + (R)-Lipoate + Lipoyl-carrier protein E2 <=> Enzyme N6-(lipoyl)lysine + AMP + Diphosphate (R12449, EC 6.3.1.20). Catalysed by lipoate---protein ligase: CFIO01_11900.

This pathway is Lipoic acid metabolism - Colletotrichum fioriniae.
KEGG pathway cfj00785
Class: Metabolism > Metabolism of cofactors and vitamins

## Modules complete in this genome
* Glycine cleavage system (M00621)
* Lipoic acid biosynthesis, eukaryotes, octanoyl-ACP => dihydrolipoyl-H (M00882)
